Organism: Eragrostis curvula
Source: MapMan bin assignment (PLAZA 5.0)

Biosynthesis (9):
EJB05_01339, EJB05_26330, EJB05_03222, EJB05_34121, EJB05_32362, EJB05_03220, EJB05_26296, EJB05_28515, EJB05_34128

Degradation (4):
EJB05_21726, EJB05_23683, EJB05_37788, EJB05_01501

S-transferase activities (79):
EIF6, EJB05_01424, EJB05_02821, EJB05_02828, EJB05_03707, EJB05_03714, EJB05_05438, EJB05_07079, EJB05_07082, EJB05_08107, EJB05_08108, EJB05_08110, EJB05_08707, EJB05_08735, EJB05_14892, EJB05_15908, EJB05_15909, EJB05_15910, EJB05_16514, EJB05_16885, EJB05_16887, EJB05_17342, EJB05_17343, EJB05_17344, EJB05_17345,
EJB05_18801, EJB05_18805, EJB05_18806, EJB05_18809, EJB05_21209, EJB05_21223, EJB05_23528, EJB05_23541, EJB05_23633, EJB05_23634, EJB05_23635, EJB05_23636, EJB05_23637, EJB05_23638, EJB05_23639, EJB05_25816, EJB05_25847, EJB05_26441, EJB05_28538, EJB05_28864, EJB05_30439, EJB05_30440, EJB05_30442, EJB05_30443, EJB05_30446,
EJB05_30449, EJB05_30453, EJB05_30454, EJB05_30455, EJB05_30456, EJB05_30459, EJB05_30468, EJB05_33881, EJB05_33882, EJB05_33883, EJB05_33893, EJB05_33906, EJB05_37324, EJB05_37727, EJB05_37903, EJB05_41342, EJB05_41528, EJB05_43341, EJB05_43345, EJB05_43346, EJB05_43360, EJB05_43361, EJB05_43392, EJB05_43749, EJB05_50819,
EJB05_55272, EJB05_55274, EJB05_55275, EJB05_55374

MapMan bin: Redox homeostasis > glutathione-based redox regulation
Identifier: 10.3
Parent bin: Redox homeostasis
Child terms with annotated genes: Redox homeostasis > glutathione-based redox regulation > glutathione biosynthesis (9); Redox homeostasis > glutathione-based redox regulation > glutathione degradation (4); Redox homeostasis > glutathione-based redox regulation > glutathione S-transferase activities (79)
